DSP
Organism: Homo sapiens

Predicted complexes listed under this subunit:
- KRT1, KRT10, KRT5, DSP [hu.MAP2]
- KRT1, KRT5, DSP, KRT77 [hu.MAP2]
- KRT6A, KRT1, KRT5, DSP, KRT17, KRT77 [hu.MAP2]